Reactions with no subsystem in Obesumbacterium proteus DSM 2777
Subsystem of AGORA2 Obesumbacterium proteus DSM 2777, a genome-scale metabolic model of Obesumbacterium proteus DSM 2777, version 2.01. It holds 1 reaction.

1. bio1
   0.0079397 10-Formyltetrahydrofolate + 0.0079397 2-Demethylmenaquinone 8 + 0.0079397 5-Methyltetrahydrofolate + 0.0079397 acyl carrier protein + 0.0018061 Peptidoglycan polymer (n subunits) + 0.0079397 Adenosylcobalamin + 0.26756 L-alanine + 0.0079397 S-Adenosyl-L-methionine + 0.1934 L-arginine + 0.14833 L-asparagine + 0.14833 L-aspartate + 41.2914 ATP + 0.0079397 calcium(2+) + 0.0079397 Chloride + 0.0085871 cardiolipin (tetraoctadecanoyl, n-C18:0) + 0.0085871 cardiolipin (14-methyl-hexadecanoyl, anteiso-C17) + 0.0085871 cardiolipin (15-methyl-hexadecanoyl, iso-C17) + 0.0079397 CoA + 0.0079397 Co2+ + 0.025039 core oligosaccharide lipid A + 0.026124 CTP + 0.0079397 Cu2+ + 0.056954 L-cysteine + 0.013679 dATP + 0.013195 dCTP + 0.013195 dGTP + DNA replication + 0.013679 dTTP + 0.0079397 FAD + 0.0079397 Fe2+ + 0.0079397 Fe3+ + 0.261 L-glutamine + 0.261 L-glutamate + 0.40933 Glycine + 0.0079397 Reduced glutathione + 0.042403 GTP + 41.257 H+ + 0.081948 L-histidine + 0.27043 L-isoleucine + 0.0079397 potassium + 0.02504 KDO(2)-lipid IV(A) with laurate + 0.34746 L-leucine + 0.3237 L-lysine + 0.1135 L-methionine + 0.0079397 magnesium + 0.0079397 Mn2+ + 0.0079397 Menaquinone 8 + 0.0079397 NAD+ + 0.0079397 NADP+ + 0.0085871 phosphatidylethanolamine (dioctadecanoyl, n-C18:0) + 0.0085871 Phosphatidylethanolamine (14-methyl-hexadecanoyl, anteiso-C17) + 0.0085871 Phosphatidylethanolamine (15-methyl-hexadecanoyl, iso-C17) + 0.0085871 Phosphatidylglycerol (dioctadecanoyl, n-C18:0) + 0.0085871 Phosphatidylglycerol (14-methyl-hexadecanoyl, anteiso-C17) + 0.0085871 Phosphatidylglycerol (15-methyl-hexadecanoyl, iso-C17) + 0.17619 L-phenylalanine + 0.0079397 Protoheme + 0.16103 L-proline + Protein biosynthesis + 0.0079397 Putrescine + 0.0079397 Pyridoxal 5-phosphate + 0.0079397 Ubiquinone-8 + 0.0079397 Riboflavin + RNA transcription + 0.21675 L-serine + 0.0079397 Siroheme + 0.0079397 sulfate + 0.0079397 Spermidine + 0.0079397 5,6,7,8-Tetrahydrofolate + 0.0079397 Thiamine diphosphate + 0.18684 L-threonine + 0.054496 L-tryptophan + 0.11104 L-tyrosine + 0.0018061 Undecaprenyl diphosphate + 0.028225 UTP + 0.30772 L-valine + 0.0079397 Zinc → 0.0072242 Peptidoglycan polymer (n-1 subunits) + 41.257 ADP + 0.0079397 apoprotein + Produced biomass + 0.0079397 Cobinamide + 0.0079397 5,6-Dimethylbenzimidazole + 45.354 H2O + 41.2491 phosphate + 0.18489 Diphosphate  (cytoplasm)